Osmoregulated periplasmic glucan (OPG) biosynthesis in Acetobacter syzygii

Class: Glycan metabolism. Proteins placed by automatic annotation (unreviewed entries).

Other members. Genes: B9K05_11010 (A0A270BA90), opgH (B9K05_11005, A0A270BAD1)
